L-threonine biosynthesis in Allocatelliglobosispora scoriae

Class: Amino-acid biosynthesis. Proteins placed by automatic annotation (unreviewed entries).

Sub-pathway: L-threonine from L-aspartate
Step 1 of 5: aspartate kinase (EC 2.7.2.4). Genes: F4553_004581 (A0A841BWR2), F4553_007064 (A0A841C3T7)
  L-aspartate + ATP = 4-phospho-L-aspartate + ADP [RHEA:23776]
Step 2 of 5: aspartate-semialdehyde dehydrogenase (EC 1.2.1.11). Genes: asd (F4553_004580, A0A841BWW0)
  L-aspartate 4-semialdehyde + phosphate + NADP(+) = 4-phospho-L-aspartate + NADPH + H(+) [RHEA:24284]
Step 3 of 5: homoserine dehydrogenase (EC 1.1.1.3). Genes: F4553_005450 (A0A841BWX5)
  L-homoserine + NAD(+) = L-aspartate 4-semialdehyde + NADH + H(+) [RHEA:15757]
  L-homoserine + NADP(+) = L-aspartate 4-semialdehyde + NADPH + H(+) [RHEA:15761]
Step 4 of 5: homoserine kinase (EC 2.7.1.39). Genes: thrB (F4553_005456, A0A841BYY8)
  L-homoserine + ATP = O-phospho-L-homoserine + ADP + H(+) [RHEA:13985]
Step 5 of 5: threonine synthase (EC 4.2.3.1). Genes: F4553_005451 (A0A841BSH7)
  O-phospho-L-homoserine + H2O = L-threonine + phosphate [RHEA:10840]
